S-adenosylmethioninamine biosynthesis in Herbidospora galbida

Class: Amine and polyamine biosynthesis. Proteins placed by automatic annotation (unreviewed entries).

Sub-pathway: S-adenosylmethioninamine from S-adenosyl-L-methionine
Step 1 of 1: adenosylmethionine decarboxylase (EC 4.1.1.50). Genes: speD (FDA94_24265, A0A4U3MC76), speD (FDA94_21905, A0A4U3MDJ7)
  S-adenosyl-L-methionine + H(+) = S-adenosyl 3-(methylsulfanyl)propylamine + CO2 [RHEA:15981]
